GMP biosynthesis in Streptomyces caelestis

Class: Purine metabolism. Proteins placed by automatic annotation (unreviewed entries).

Sub-pathway: GMP from XMP (L-Gln route)
Step 1 of 1: GMP synthase (glutamine-hydrolyzing) (EC 6.3.5.2). Genes: guaA (ADK41_22695, A0A0M8QHE1), guaA (HDA41_004981, A0A7W9H7B1)
  XMP + L-glutamine + ATP + H2O = GMP + L-glutamate + AMP + diphosphate + 2 H(+) [RHEA:11680]
